Organism: Macrococcus lamae. Proteins placed by automatic annotation (unreviewed entries).

Sub-pathway: 7,8-dihydroneopterin triphosphate from GTP
Step 1 of 1: GTP cyclohydrolase I (EC 3.5.4.16). Genes: folE2 (ERX29_05225, A0A4R6BVG1)
  GTP + H2O = 7,8-dihydroneopterin 3'-triphosphate + formate + H(+) [RHEA:17473]

Pathway: 7,8-dihydroneopterin triphosphate biosynthesis (cofactor biosynthesis) in Macrococcus lamae.
